Pathway: Ubiquinone and other terpenoid-quinone biosynthesis - Cereibacter azotoformans
KEGG pathway cazt00130
Organism: Cereibacter azotoformans (Prokaryotes > Bacteria > Alphaproteobacteria > Cereibacter)
Projected from a reference pathway through KEGG orthologs, so not all of it need apply to this organism.
Class: Metabolism > Metabolism of cofactors and vitamins

Ubiquinone (UQ), also called coenzyme Q, and plastoquinone (PQ) are electron carriers in oxidative phosphorylation and photosynthesis, respectively. The quinoid nucleus of ubiquinone is derived from the shikimate pathway; 4-hydroxybenzoate is directly formed from chorismate in bacteria, while it can be formed from either chorismate or tyrosine in yeast. The following biosynthesis of terpenoid moiety involves reactions of prenylation, decarboxylation, and three hydroxylations alternating with three methylations. The order of these reactions are somewhat different between bacteria and yeast. Phylloquinone (vitamin K1), menaquinone (vitamin K2), and tocopherol (vitamin E) are fat-soluble vitamins. Phylloquinone is a compound present in all photosynthetic plants serving as a cofactor for photosystem I-mediated electron transport. Menaquinone is an obligatory component of the electron-transfer pathway in bacteria.

## Ubiquinone biosynthesis, prokaryotes, chorismate (+ polyprenyl-PP) => ubiquinol (module M00117, partly present)
1. Chorismate <=> 4-Hydroxybenzoate. Reaction R01302. No gene is listed for this step.
2. 4-Hydroxybenzoate + all-trans-Polyprenyl diphosphate => 4-Hydroxy-3-polyprenylbenzoate. all-trans-Polyprenyl diphosphate + 4-Hydroxybenzoate <=> 4-Hydroxy-3-polyprenylbenzoate + Diphosphate (R05000, EC 2.5.1.39). Catalysed by 4-hydroxybenzoate polyprenyltransferase: ubiA (LV780_00895).
3. 4-Hydroxy-3-polyprenylbenzoate => 2-Polyprenylphenol. 2-Polyprenylphenol + CO2 <=> 4-Hydroxy-3-polyprenylbenzoate (R04985, EC 4.1.1.98). Catalysed by 4-hydroxy-3-polyprenylbenzoate decarboxylase: LV780_10875; flavin prenyltransferase: LV780_10880.
4. 2-Polyprenylphenol => 2-Polyprenyl-6-hydroxyphenol. Reaction R08768. No gene is listed for this step.
5. 2-Polyprenyl-6-hydroxyphenol => 2-Polyprenyl-6-methoxyphenol. 2-Polyprenyl-6-hydroxyphenol + S-Adenosyl-L-methionine <=> 2-Polyprenyl-6-methoxyphenol + S-Adenosyl-L-homocysteine (R08769, EC 2.1.1.222). Catalysed by 2-polyprenyl-6-hydroxyphenyl methylase / 3-demethylubiquinone-9 3-methyltransferase: ubiG (LV780_14195).
6. 2-Polyprenyl-6-methoxyphenol => 2-Methoxy-6-all-trans-polyprenyl-1,4-benzoquinol. 2-Polyprenyl-6-methoxyphenol + Oxygen <=> 2-Methoxy-6-all-trans-polyprenyl-1,4-benzoquinol + H2O (R12658, EC 1.14.13.-). Catalysed by 2-octaprenyl-6-methoxyphenol hydroxylase: LV780_02995, LV780_13470.
7. 2-Methoxy-6-all-trans-polyprenyl-1,4-benzoquinol => 5-Methoxy-2-methyl-3-(all-trans-polyprenyl)benzene-1,4-diol. S-Adenosyl-L-methionine + 2-Methoxy-6-all-trans-polyprenyl-1,4-benzoquinol <=> S-Adenosyl-L-homocysteine + 5-Methoxy-2-methyl-3-(all-trans-polyprenyl)benzene-1,4-diol (R09737, EC 2.1.1.201). Catalysed by demethylmenaquinone methyltransferase / 2-methoxy-6-polyprenyl-1,4-benzoquinol methylase: ubiE (LV780_15080).
8. 5-Methoxy-2-methyl-3-(all-trans-polyprenyl)benzene-1,4-diol => 3-Demethylubiquinol. Reaction R12067. No gene is listed for this step.
9. 3-Demethylubiquinol => Ubiquinol. S-Adenosyl-L-methionine + 3-Demethylubiquinol <=> S-Adenosyl-L-homocysteine + Ubiquinol (R12657, EC 2.1.1.64). Catalysed by 2-polyprenyl-6-hydroxyphenyl methylase / 3-demethylubiquinone-9 3-methyltransferase: ubiG.

## Further reactions
Demethylmenaquinol => Menaquinol. Demethylmenaquinol + S-Adenosyl-L-methionine <=> Menaquinol + S-Adenosyl-L-homocysteine (R09736, EC 2.1.1.163). Catalysed by demethylmenaquinone methyltransferase / 2-methoxy-6-polyprenyl-1,4-benzoquinol methylase: ubiE.
Phylloquinone => Phylloquinol. Phylloquinone + NADH + H+ <=> Phylloquinol + NAD+ (R03816, EC 1.6.5.2). Catalysed by NAD(P)H dehydrogenase (quinone): wrbA (LV780_07210).
Menaquinone => Menaquinol. Menaquinone + H+ + NADH <=> Menaquinol + NAD+ (R02964, EC 1.6.5.2). Catalysed by NAD(P)H dehydrogenase (quinone): wrbA.
2-Polyprenyl-6-methoxyphenol + Oxygen <=> 2-Polyprenyl-6-methoxy-1,4-benzoquinone + H2O (R08773, EC 1.14.13.-). Catalysed by 2-octaprenyl-6-methoxyphenol hydroxylase: LV780_02995, LV780_13470.
2-Polyprenyl-6-methoxy-1,4-benzoquinone + S-Adenosyl-L-methionine <=> 2-Polyprenyl-3-methyl-6-methoxy-1,4-benzoquinone + S-Adenosyl-L-homocysteine (R08774). Catalysed by demethylmenaquinone methyltransferase / 2-methoxy-6-polyprenyl-1,4-benzoquinol methylase: ubiE.
